# Monobactam biosynthesis - Burkholderia vietnamiensis G4
KEGG pathway bvi00261
Organism: Burkholderia vietnamiensis G4 (Prokaryotes > Bacteria > Betaproteobacteria > Burkholderia)
Genes are placed on KEGG's reference pathway by orthology. The organism may not use every step.
Class: Metabolism > Biosynthesis of other secondary metabolites

Reactions
- L-4-Hydroxyphenylglycine + L-Arginine + L-Serine => Nocardicin G. 5 ATP + 3 L-4-Hydroxyphenylglycine + L-Arginine + L-Serine + H2O <=> 5 AMP + 5 Diphosphate + Nocardicin G + L-4-Hydroxyphenylglycyl-L-arginine (R10880). Catalysed by MbtH protein: Bcep1808_1578.
- L-Aspartate => 4-Phospho-L-aspartate. ATP + L-Aspartate <=> ADP + 4-Phospho-L-aspartate (R00480, EC 2.7.2.4). Catalysed by aspartate kinase: Bcep1808_1976.
- Sulfate => Adenylyl sulfate. ATP + Sulfate <=> Diphosphate + Adenylyl sulfate (R00529, EC 2.7.7.4). Catalysed by bifunctional enzyme CysN/CysC: Bcep1808_3209; sulfate adenylyltransferase subunit 1: Bcep1808_2554; sulfate adenylyltransferase subunit 2: Bcep1808_2555, Bcep1808_3207.
- Pyruvate + L-Aspartate 4-semialdehyde => (2S,4S)-4-Hydroxy-2,3,4,5-tetrahydrodipicolinate. L-Aspartate 4-semialdehyde + Pyruvate <=> (2S,4S)-4-Hydroxy-2,3,4,5-tetrahydrodipicolinate + H2O (R10147, EC 4.3.3.7). Catalysed by 4-hydroxy-tetrahydrodipicolinate synthase: Bcep1808_2174, Bcep1808_3037, Bcep1808_1425.
- (2S,4S)-4-Hydroxy-2,3,4,5-tetrahydrodipicolinate => 2,3,4,5-Tetrahydrodipicolinate. 2,3,4,5-Tetrahydrodipicolinate + NAD+ + H2O <=> (2S,4S)-4-Hydroxy-2,3,4,5-tetrahydrodipicolinate + NADH + H+ (R04198, EC 1.17.1.8). Catalysed by 4-hydroxy-tetrahydrodipicolinate reductase: Bcep1808_0619.
- (2S,4S)-4-Hydroxy-2,3,4,5-tetrahydrodipicolinate => 2,3,4,5-Tetrahydrodipicolinate. 2,3,4,5-Tetrahydrodipicolinate + NADP+ + H2O <=> (2S,4S)-4-Hydroxy-2,3,4,5-tetrahydrodipicolinate + NADPH + H+ (R04199, EC 1.17.1.8). Catalysed by 4-hydroxy-tetrahydrodipicolinate reductase: Bcep1808_0619.

Other genes on the map
- Bcep1808_4458: aspartate semialdehyde dehydrogenase [K00133; EC 1.2.1.11]
